MapMan bin: Protein homeostasis > ubiquitin-proteasome system > ubiquitin-fold protein deconjugation
Species: Cardamine hirsuta
Database: MapMan bin assignment (PLAZA 5.0)
Identifier: 19.2.3
Parent bin: Protein homeostasis > ubiquitin-proteasome system
Child terms with annotated genes: Protein homeostasis > ubiquitin-proteasome system > ubiquitin-fold protein deconjugation > ubiquitin deconjugation (36); Protein homeostasis > ubiquitin-proteasome system > ubiquitin-fold protein deconjugation > SUMO deconjugation (9); Protein homeostasis > ubiquitin-proteasome system > ubiquitin-fold protein deconjugation > RUB deconjugation (17); Protein homeostasis > ubiquitin-proteasome system > ubiquitin-fold protein deconjugation > UFM deconjugation (1)

Protein homeostasis > ubiquitin-proteasome system > ubiquitin-fold protein deconjugation > ubiquitin deconjugation (36):
CARHR197000, CARHR247340, CARHR256010, CARHR158620, CARHR191500, CARHR209030, CARHR202510, CARHR224210, CARHR104990, CARHR246790, CARHR279430, CARHR074850, CARHR102960, CARHR098160, CARHR057470, CARHR238790, CARHR280460, CARHR136040, CARHR271780, CARHR032190, CARHR040720, CARHR119940, CARHR168140, CARHR017650, CARHR231960,
CARHR206600, CARHR004250, CARHR132600, CARHR041870, CARHR086440, CARHR173230, CARHR126680, CARHR089380, CARHR027590, CARHR210010, CARHR239550

Protein homeostasis > ubiquitin-proteasome system > ubiquitin-fold protein deconjugation > SUMO deconjugation (9):
- CARHR081680
- CARHR010730
- CARHR052740
- CARHR290400
- CARHR180480
- CARHR241710
- CARHR081520
- CARHR157240
- CARHR009700

Protein homeostasis > ubiquitin-proteasome system > ubiquitin-fold protein deconjugation > RUB deconjugation (17):
- CARHR000240
- CARHR023300
- CARHR057470
- CARHR063930
- CARHR064530
- CARHR119240
- CARHR171420
- CARHR181050
- CARHR197000
- CARHR199090
- CARHR220130
- CARHR224210
- CARHR233990
- CARHR248010
- CARHR257760
- CARHR269680
- CARHR273870

Protein homeostasis > ubiquitin-proteasome system > ubiquitin-fold protein deconjugation > UFM deconjugation (1):
- CARHR157150
